Organism: Mus musculus
Source: Rat Genome Database disease ontology annotations
Evidence codes: ISO sequence orthology

Genes annotated directly (1):
- Uchl1 (ubiquitin carboxy-terminal hydrolase L1): ISO from OMIM; ISO from ClinVar PMID:10563640

Disease: hereditary spastic paraplegia 79B
A hereditary spastic paraplegia characterized by onset of spastic paraplegia and optic atrophy in the first decade of life that has material basis in homozygous or compound heterozygous mutation in the UCHL1 gene on chromosome 4p13.
Identifier: DOID:0112344
Synonyms: autosomal recessive spastic paraplegia 79B; early-onset progressive neurodegeneration-blindness-ataxia-spasticity syndrome; NDGOA; neurodegeneration with optic atrophy, childhood-onset; SPG79B
Parent terms: is a autosomal recessive disease; is a hereditary spastic paraplegia
